# Cytoskeleton organisation > microfilament network > actin polymerisation > Arp2/3 actin polymerization initiation complex > component ArpC2

Organism: Chenopodium quinoa
Source: MapMan bin assignment (PLAZA 5.0)

Genes assigned to this bin (5):
- LOC110689382 (actin-related protein 2/3 complex subunit 2B-like)
- LOC110713619 (actin-related protein 2/3 complex subunit 2A-like)
- LOC110685949 (actin-related protein 2/3 complex subunit 2A-like)
- AUR62002643
- AUR62002182

Identifier: 20.2.2.1.4
Parent bin: Cytoskeleton organisation > microfilament network > actin polymerisation > Arp2/3 actin polymerization initiation complex
